Lipid metabolism > lipid trafficking > endoplasmic reticulum-plastid lipid transfer > TGD lipid importer complex > substrate binding component TGD2
Fragaria vesca, MapMan bin assignment (PLAZA 5.0)

Identifier: 5.8.2.2.2
Parent bin: Lipid metabolism > lipid trafficking > endoplasmic reticulum-plastid lipid transfer > TGD lipid importer complex

Genes assigned to this bin (1):
- FvH4_1g23450
